Molybdopterin biosynthesis in Alicyclobacillus tolerans

Class: Cofactor biosynthesis. Proteins placed by automatic annotation (unreviewed entries).

Member: molybdopterin molybdotransferase (EC 2.10.1.1). Genes: SAMN05443507_101145 (A0A1M6K4G6), SAMN05443507_11124 (A0A1M6R0B8)
  adenylyl-molybdopterin + molybdate = Mo-molybdopterin + AMP + H(+) [RHEA:35047]
Member: GTP 3',8-cyclase (EC 4.1.99.22). Genes: moaA (SAMN05443507_11521, A0A1M6SZF7)
  GTP + AH2 + S-adenosyl-L-methionine = (8S)-3',8-cyclo-7,8-dihydroguanosine 5'-triphosphate + 5'-deoxyadenosine + L-methionine + A + H(+) [RHEA:49576]
Member: cyclic pyranopterin monophosphate synthase (EC 4.6.1.17). Genes: moaC (SAMN05443507_11356, A0A1M6S801)
  (8S)-3',8-cyclo-7,8-dihydroguanosine 5'-triphosphate = cyclic pyranopterin phosphate + diphosphate [RHEA:49580]
